GMP biosynthesis in Desulfofundulus salinus

Class: Purine metabolism. Proteins placed by automatic annotation (unreviewed entries).

Sub-pathway: GMP from XMP (L-Gln route)
Step 1 of 1: GMP synthase (glutamine-hydrolyzing) (EC 6.3.5.2). Genes: guaA (D7024_08385, A0A494WVB3)
  XMP + L-glutamine + ATP + H2O = GMP + L-glutamate + AMP + diphosphate + 2 H(+) [RHEA:11680]
